# Amino acid metabolism > degradation > aromatic amino acid > tyrosine > fumarylacetoacetate hydrolase (FAH)

Organism: Lupinus albus
Source: MapMan bin assignment (PLAZA 5.0)

Genes assigned to this bin (1):
- Lalb_Chr15g0087971

Identifier: 4.2.8.4.4
Parent bin: Amino acid metabolism > degradation > aromatic amino acid > tyrosine
